Protein homeostasis > ubiquitin-proteasome system > 26S proteasome > 19S regulatory particle > non-ATPase components > regulatory component RPN9
Brachypodium distachyon, MapMan bin assignment (PLAZA 5.0)

Identifier: 19.2.5.2.2.8
Parent bin: Protein homeostasis > ubiquitin-proteasome system > 26S proteasome > 19S regulatory particle > non-ATPase components

Genes assigned to this bin (2):
- LOC100833650 (26S proteasome non-ATPase regulatory subunit 13 homolog B)
- LOC100841254 (26S proteasome non-ATPase regulatory subunit 13 homolog B)
